Path2Models BMID000000141554: Starch and sucrose metabolism
Organism: Erwinia tasmaniensis Et1/99
36 reactions and 32 genes.
The model assigns no subsystems; reactions are grouped by the KEGG pathway of their KEGG reaction, so a group may be only a fragment of its pathway. Arrows are two-way because the pipeline did not curate directions.

1. alpha-D-Glucose 6-phosphate ketol-isomerase (MNXR35757_i), EC 5.3.1.9
   beta-D-fructofuranose 6-phosphate(2-) <-> alpha-D-glucose 6-phosphate(2-)  (intracellular)
   Genes: ETA_31110
   KEGG R02740

2. alpha-D-Glucose 1-phosphate 1,6-phosphomutase (MNXR34277_i), EC 5.4.2.10, 5.4.2.2, 5.4.2.5, 5.4.2.6, 5.4.2.8
   alpha-D-glucose 6-phosphate(2-) <-> alpha-D-glucose 1-phosphate(2-)  (intracellular)
   Genes: ETA_23210
   KEGG R00959

3. UTP:alpha-D-glucose-1-phosphate uridylyltransferase (MNXR37123_i), EC 2.7.7.9
   H(+) + diphosphate(3-) + UDP-D-glucose(2-) <-> H(+) + UTP (3-) + alpha-D-glucose 1-phosphate(2-)  (intracellular)
   Genes: ETA_13330 or ETA_15760
   KEGG R00289

4. UDP-glucose glucophosphohydrolase (MNXR39729_i), EC 3.6.1.45, 3.6.1.8, 3.6.1.9
   H2O + UDP-D-glucose(2-) <-> 2 H(+) + UMP(2-) + alpha-D-glucose 1-phosphate(2-)  (intracellular)
   Genes: ETA_27220
   KEGG R00287

5. ATP:alpha-D-glucose-1-phosphate adenylyltransferase (MNXR33815_i), EC 2.7.7.27
   H(+) + ATP + alpha-D-glucose 1-phosphate(2-) <-> diphosphate(3-) + ADP-D-glucose  (intracellular)
   Genes: ETA_32470
   KEGG R00948

6. ADP-glucose:1,4-alpha-D-glucan 4-alpha-D-glucosyltransferase (MNXR59368_i), EC 2.4.1.21
   linear maltodextrin + ADP <-> ADP-D-glucose + linear maltodextrin  (intracellular)
   Genes: ETA_32460
   KEGG R02421, R06049

7. 1,4-alpha-D-Glucan:1,4-alpha-D-glucan 6-alpha-D-(1,4-alpha-D-glucano)-transferase (MNXR59322_i), EC 2.4.1.18
   linear maltodextrin <-> starch  (intracellular)
   Genes: ETA_32490
   KEGG R02110, R06186

8. 1,4-alpha-D-Glucan glucanohydrolase (MNXR14946_i), EC 3.2.1.1
   starch <-> starch + H2O  (intracellular)
   Genes: ETA_14200
   KEGG R02108, R06209

9. 1,4-alpha-D-Glucan:orthophosphate alpha-D-glucosyltransferase (MNXR59323_i), EC 2.4.1.1
   linear maltodextrin + alpha-D-glucose 1-phosphate(2-) <-> starch + phosphate  (intracellular)
   Genes: ETA_32450
   KEGG R02111, R06185

10. R09995 (MNXR61295_i)
   alpha,alpha-trehalose <-> starch  (intracellular)
   Genes: ETA_32480
   KEGG R09995

11. 1,4-alpha-D-Glucan:1,4-alpha-D-glucan 4-alpha-D-glycosyltransferase (MNXR59801_i), EC 2.4.1.25
   maltose <-> D-glucopyranose + linear maltodextrin  (intracellular)
   Genes: ETA_32300
   KEGG R05196, R06069

12. alpha,alpha-Trehalose-6-phosphate phosphoglucohydrolase (MNXR55962_i), EC 3.2.1.122, 3.2.1.93
   H2O + alpha,alpha-trehalose 6-phosphate(2-) <-> D-glucopyranose + beta-D-glucose 6-phosphate(2-)  (intracellular)
   Genes: ETA_14010
   KEGG R00837, R06113

13. Maltose-6'-phosphate 6-phosphoglucohydrolase (MNXR59191_i), EC 3.2.1.122
   H2O + maltose 6'-phosphate(2-) <-> D-glucopyranose + beta-D-glucose 6-phosphate(2-)  (intracellular)
   Genes: ETA_14010
   KEGG R00838, R06115

14. alpha,alpha-trehalose glucohydrolase (MNXR5123_i), EC 3.2.1.28
   alpha,alpha-trehalose + H2O <-> 2 D-glucopyranose  (intracellular)
   Genes: ETA_19330 or ETA_30480
   KEGG R00010, R06103

15. Sucrose:2,1-beta-D-fructan 1-beta-D-fructosyltransferase (MNXR36154_i), EC 2.4.1.10
   sucrose + Levan <-> D-glucopyranose + Levan  (intracellular)
   Genes: ETA_34670
   KEGG R05140, R06079

16. sucrose:phosphate alpha-D-glucosyltransferase (MNXR34806_i), EC 2.4.1.7
   sucrose + phosphate <-> beta-D-fructofuranose + alpha-D-glucose 1-phosphate(2-)  (intracellular)
   Genes: ETA_32250
   KEGG R00803, R06034

17. ATP:D-fructose 6-phosphotransferase (MNXR35952_i), EC 2.7.1.1, 2.7.1.4
   H(+) + ADP + beta-D-fructofuranose 6-phosphate(2-) <-> beta-D-fructofuranose + ATP  (intracellular)
   Genes: ETA_18680
   KEGG R00760, R00867

18. Sucrose 6-phosphate fructohydrolase (MNXR57585_i), EC 3.2.1.26, 3.2.1.-
   H2O + Sucrose 6-phosphate <-> beta-D-fructofuranose + alpha-D-glucose 6-phosphate(2-)  (intracellular)
   Genes: ETA_18710 or ETA_18900
   KEGG R03921

19. ATP:alpha-D-glucose 6-phosphotransferase (MNXR14890_i), EC 2.7.1.1, 2.7.1.2
   H(+) + alpha-D-glucose 6-phosphate(2-) + ADP <-> ATP + alpha-D-glucose  (intracellular)
   Genes: ETA_11140
   KEGG R01786

20. sucrose alpha-glucohydrolase (MNXR11052_i), EC 3.2.1.20, 3.2.1.21, 3.2.1.22, 3.2.1.26, 3.2.1.48
   sucrose + H2O <-> beta-D-fructofuranose + alpha-D-glucose  (intracellular)
   Genes: ETA_18710 or ETA_18900
   KEGG R00802, R06088

21. D-Glucoside glucohydrolase (MNXR59493_i), EC 3.2.1.21
   H2O + D-glucoside <-> a primary alcohol + alpha-D-glucose  (intracellular)
   Genes: ETA_22420
   KEGG R03527

22. maltose glucohydrolase (MNXR14508_i), EC 3.2.1.20
   maltose + H2O <-> 2 alpha-D-glucose  (intracellular)
   Genes: ETA_32300
   KEGG R00028, R06084

23. alpha-D-Glucose 6-phosphate phosphohydrolase (MNXR14892_i), EC 3.1.3.9
   H2O + alpha-D-glucose 6-phosphate(2-) <-> phosphate + alpha-D-glucose  (intracellular)
   Genes: ETA_11140
   KEGG R01788

24. D-Glucose-1-phosphate:D-glucose-1-phosphate 6-phosphotransferase (MNXR35545_i), EC 2.7.1.41
   alpha-D-glucose 1,6-bisphosphate(4-) + alpha-D-glucose <-> 2 alpha-D-glucose 1-phosphate(2-)  (intracellular)
   Genes: ETA_20890
   KEGG R00960

25. UDPglucose:D-glucose-6-phosphate 1-alpha-D-glucosyltransferase (MNXR59394_i), EC 2.4.1.15
   H(+) + UDP + alpha,alpha-trehalose 6-phosphate(2-) <-> alpha-D-glucose 6-phosphate(2-) + UDP-D-glucose(2-)  (intracellular)
   Genes: ETA_14570
   KEGG R02737, R06226

26. UDP-glucose:NAD+ 6-oxidoreductase (MNXR24865_i), EC 1.1.1.22
   H2O + UDP-D-glucose(2-) + 2 NAD(+) <-> 3 H(+) + 2 NADH(2-) + UDP-alpha-D-glucuronate(3-)  (intracellular)
   Genes: ETA_15770
   KEGG R00286

27. UDP-glucuronate 4-epimerase (MNXR5459_i), EC 5.1.3.6
   UDP-alpha-D-galacturonate <-> UDP-alpha-D-glucuronate(3-)  (intracellular)
   Genes: ETA_15780
   KEGG R01385

28. UDP-glucose:glycogen 4-alpha-D-glucosyltransferase (MNXR59419_i), EC 2.4.1.12
   UDP + Cellulose <-> UDP-D-glucose(2-) + Cellulose  (intracellular)
   Genes: ETA_33920
   KEGG R02889, R06023

29. 1,4-beta-D-Glucan glucohydrolase (MNXR35780_i), EC 3.2.1.21
   H2O + Cellulose <-> beta-D-glucose + Cellulose  (intracellular)
   Genes: ETA_22420
   KEGG R02887, R06077

30. cellobiose glucohydrolase (MNXR14507_i), EC 3.2.1.21
   H2O + cellobiose <-> 2 beta-D-glucose  (intracellular)
   Genes: ETA_22420
   KEGG R00026

31. 1,4-(1,3;1,4)-beta-D-Glucan 4-glucanohydrolase (MNXR35779_i), EC 3.2.1.4, 3.2.1.91
   H2O + Cellulose <-> cellobiose + Cellulose  (intracellular)
   Genes: ETA_33880
   KEGG R02886

32. protein-Npi-phospho-L-histidine:sugar phosphotransferase (MNXR59190_i), EC 2.7.1.69
   2 H(+) + Sucrose 6-phosphate + Protein histidine <-> sucrose + Protein N(pi)-phospho-L-histidine  (intracellular)
   Genes: ETA_18700
   KEGG R00811

33. R02780 (MNXR15148_i), EC 2.7.1.69
   2 H(+) + alpha,alpha-trehalose 6-phosphate(2-) + Protein histidine <-> alpha,alpha-trehalose + Protein N(pi)-phospho-L-histidine  (intracellular)
   Genes: ETA_10970
   KEGG R02780, R06229

34. Protein-N(pai)-phosphohistidine:sugar N(pai)-phosphotransferase (MNXR15560_i), EC 2.7.1.69
   2 H(+) + maltose 6'-phosphate(2-) + Protein histidine <-> maltose + Protein N(pi)-phospho-L-histidine  (intracellular)
   Genes: ETA_10970
   KEGG R04111, R06236

35. Trehalose-6-phosphate phosphohydrolase (MNXR5121_i), EC 3.1.3.12
   H2O + alpha,alpha-trehalose 6-phosphate(2-) <-> alpha,alpha-trehalose + phosphate  (intracellular)
   Genes: ETA_14560
   KEGG R02778, R06228

36. Poly(1,4-alpha-D-galacturonate) galacturonohydrolase (MNXR59302_i), EC 3.2.1.15, 3.2.1.67
   H2O + Pectate <-> alpha-D-galacturonate + Pectate  (intracellular)
   Genes: ETA_13860
   KEGG R01982, R04320